# Pag.B01G003641.5.v3.1
Organism: Populus alba x Populus glandulosa

Ligands in cell-cell communication lists:
1. Pag.B12G001249.1.v3.1: listed by PlantPhoneDB; from orthologs